MapMan bin: Redox homeostasis > ascorbate-based redox regulation
Species: Magnolia biondii
Database: MapMan bin assignment (PLAZA 5.0)
Identifier: 10.5
Parent bin: Redox homeostasis
Child terms with annotated genes: Redox homeostasis > ascorbate-based redox regulation > ascorbate peroxidase (APX) (11); Redox homeostasis > ascorbate-based redox regulation > monodehydroascorbate reductase (MDAR) (2); Redox homeostasis > ascorbate-based redox regulation > dehydroascorbate reductase (DHAR) (2); Redox homeostasis > ascorbate-based redox regulation > glutathione reductase (GR) (3); Redox homeostasis > ascorbate-based redox regulation > cyt-b561 electron shuttle hemoprotein (CYBASC) (9); Redox homeostasis > ascorbate-based redox regulation > ascorbate metabolism (22)

Redox homeostasis > ascorbate-based redox regulation > ascorbate peroxidase (APX) (11):
MBI03_g07926_MAGBIO, MBI03_g28524_MAGBIO, MBI03_g38907_MAGBIO, MBI04_g29345_MAGBIO, MBI06_g04143_MAGBIO, MBI09_g41705_MAGBIO, MBI09_g46219_MAGBIO, MBI12_g36979_MAGBIO, MBI14_g40208_MAGBIO, MBI14_g44532_MAGBIO, MBI19_g45013_MAGBIO

Redox homeostasis > ascorbate-based redox regulation > monodehydroascorbate reductase (MDAR) (2):
MBI10_g28016_MAGBIO, MBI17_g38600_MAGBIO

Redox homeostasis > ascorbate-based redox regulation > dehydroascorbate reductase (DHAR) (2):
- MBI05_g07855_MAGBIO
- MBI14_g32000_MAGBIO

Redox homeostasis > ascorbate-based redox regulation > glutathione reductase (GR) (3):
MBI07_g00290_MAGBIO, MBI10_g33980_MAGBIO, MBI11_g02059_MAGBIO

Redox homeostasis > ascorbate-based redox regulation > cyt-b561 electron shuttle hemoprotein (CYBASC) (9):
- MBI09_g19494_MAGBIO
- MBI09_g44445_MAGBIO
- MBI10_g08561_MAGBIO
- MBI10_g35506_MAGBIO
- MBI16_g23750_MAGBIO
- MBI17_g08180_MAGBIO
- MBI17_g47088_MAGBIO
- MBI19_g10906_MAGBIO
- MBI19_g10907_MAGBIO

Redox homeostasis > ascorbate-based redox regulation > ascorbate metabolism (22):
- MBI09_g04379_MAGBIO
- MBI16_g35805_MAGBIO
- MBI09_g04380_MAGBIO
- MBI04_g14934_MAGBIO
- MBI04_g19770_MAGBIO
- MBI18_g40972_MAGBIO
- MBI04_g15580_MAGBIO
- MBI12_g21575_MAGBIO
- MBI09_g04372_MAGBIO
- MBI11_g28617_MAGBIO
- MBI13_g34061_MAGBIO
- MBI18_g09776_MAGBIO
- MBI14_g09016_MAGBIO
- MBI03_g36664_MAGBIO
- MBI07_g19551_MAGBIO
- MBI09_g04382_MAGBIO
- MBI03_g28429_MAGBIO
- MBI05_g45683_MAGBIO
- MBI16_g42315_MAGBIO
- MBI05_g02641_MAGBIO
- MBI04_g43055_MAGBIO
- MBI16_g23455_MAGBIO
